Organism: Salipaludibacillus aurantiacus. Proteins placed by automatic annotation (unreviewed entries).

Sub-pathway: 2-amino-4-hydroxy-6-hydroxymethyl-7,8-dihydropteridine diphosphate from 7,8-dihydroneopterin triphosphate
Step 3 of 4: dihydroneopterin aldolase (EC 4.1.2.25). Genes: SAMN05518684_12454 (A0A1H9X4H6)
  7,8-dihydroneopterin = 6-hydroxymethyl-7,8-dihydropterin + glycolaldehyde [RHEA:10540]
Step 4 of 4: 2-amino-4-hydroxy-6-hydroxymethyldihydropteridine diphosphokinase (EC 2.7.6.3). Genes: SAMN05518684_12455 (A0A1H9X4N1)
  6-hydroxymethyl-7,8-dihydropterin + ATP = (7,8-dihydropterin-6-yl)methyl diphosphate + AMP + H(+) [RHEA:11412]

Sub-pathway: 7,8-dihydrofolate from 2-amino-4-hydroxy-6-hydroxymethyl-7,8-dihydropteridine diphosphate and 4-aminobenzoate
Step 1 of 2: dihydropteroate synthase (EC 2.5.1.15). Genes: SAMN05518684_12453 (A0A1H9X4L1)
  (7,8-dihydropterin-6-yl)methyl diphosphate + 4-aminobenzoate = 7,8-dihydropteroate + diphosphate [RHEA:19949]

Sub-pathway: 5,6,7,8-tetrahydrofolate from 7,8-dihydrofolate
Step 1 of 1: dihydrofolate reductase (EC 1.5.1.3). Genes: SAMN05518684_12055 (A0A1H9WVG0)
  (6S)-5,6,7,8-tetrahydrofolate + NADP(+) = 7,8-dihydrofolate + NADPH + H(+) [RHEA:15009]

Pathway: tetrahydrofolate biosynthesis (cofactor biosynthesis) in Salipaludibacillus aurantiacus.
